Organism: Maridesulfovibrio gilichinskyi. Proteins placed by automatic annotation (unreviewed entries).

Sub-pathway: 7,8-dihydrofolate from 2-amino-4-hydroxy-6-hydroxymethyl-7,8-dihydropteridine diphosphate and 4-aminobenzoate
Step 1 of 2: dihydropteroate synthase (EC 2.5.1.15). Genes: SAMN06295933_0571 (A0A1X7CA65)
  (7,8-dihydropterin-6-yl)methyl diphosphate + 4-aminobenzoate = 7,8-dihydropteroate + diphosphate [RHEA:19949]
Step 2 of 2: tetrahydrofolate synthase (EC 6.3.2.17); dihydrofolate synthase (EC 6.3.2.12). Genes: SAMN06295933_0987 (A0A1X7CK18)
  (6S)-5,6,7,8-tetrahydrofolyl-(gamma-L-Glu)(n) + L-glutamate + ATP = (6S)-5,6,7,8-tetrahydrofolyl-(gamma-L-Glu)(n+1) + ADP + phosphate + H(+) [RHEA:10580]
  7,8-dihydropteroate + L-glutamate + ATP = 7,8-dihydrofolate + ADP + phosphate + H(+) [RHEA:23584]
  (6R)-5,10-methylenetetrahydrofolyl-(gamma-L-Glu)(n) + L-glutamate + ATP = (6R)-5,10-methylenetetrahydrofolyl-(gamma-L-Glu)(n+1) + ADP + phosphate + H(+) [RHEA:51912]
  10-formyltetrahydrofolyl-(gamma-L-Glu)(n) + L-glutamate + ATP = 10-formyltetrahydrofolyl-(gamma-L-Glu)(n+1) + ADP + phosphate + H(+) [RHEA:51904]

Not placed at a step:
Other members. Genes: SAMN06295933_0664 (A0A1X7CCR8)

Pathway: tetrahydrofolate biosynthesis (cofactor biosynthesis) in Maridesulfovibrio gilichinskyi.
